RNA polymerase - Burkholderia glumae BGR1
KEGG pathway bgl03020
Organism: Burkholderia glumae BGR1 (Prokaryotes > Bacteria > Betaproteobacteria > Burkholderia)
Derived from the reference map by orthology, which does not show that the pathway is active here.
Class: Genetic Information Processing > Transcription

[Genes]
* bglu_1g02500: DNA-directed RNA polymerase, beta subunit [K03043; EC 2.7.7.6]
* bglu_1g02510: DNA-directed RNA polymerase subunit beta' [K03046; EC 2.7.7.6]
* bglu_1g02840: DNA-directed RNA polymerase, alpha subunit [K03040; EC 2.7.7.6]
* bglu_1g08310: DNA-directed RNA polymerase subunit omega [K03060; EC 2.7.7.6]
